# signalling > calcium;minor CHO metabolism > sugar alcohols;protein

Organism: Chlamydomonas reinhardtii
Source: MapMan bin assignment (MapMan 3, JGI v5.5)

signalling > calcium;minor CHO metabolism > sugar alcohols;protein > postranslational modification (16):
CHLRE_01g031300v5, CHLRE_01g048650v5, CHLRE_02g074370v5, CHLRE_02g106650v5, CHLRE_02g114750v5, CHLRE_02g145500v5, CHLRE_03g144484v5, CHLRE_03g153150v5, CHLRE_03g169100v5, CHLRE_07g328900v5, CHLRE_07g348450v5, CHLRE_10g418900v5, CHLRE_13g564500v5, CHLRE_13g571700v5, CHLRE_17g705000v5, CHLRE_19g750597v5

Parent bin: signalling > calcium;minor CHO metabolism
Child terms with annotated genes: signalling > calcium;minor CHO metabolism > sugar alcohols;protein > postranslational modification (16)
